UDP-alpha-D-glucuronate biosynthesis in Desulfosporosinus lacus DSM 15449

Class: Nucleotide-sugar biosynthesis. Proteins placed by automatic annotation (unreviewed entries).

Sub-pathway: UDP-alpha-D-glucuronate from UDP-alpha-D-glucose
Step 1 of 1: UDP-glucose 6-dehydrogenase (EC 1.1.1.22). Genes: SAMN02746098_00697 (A0A1M5RYM8)
  UDP-alpha-D-glucose + 2 NAD(+) + H2O = UDP-alpha-D-glucuronate + 2 NADH + 3 H(+) [RHEA:23596]
